L-tryptophan degradation via kynurenine pathway in Talaromyces islandicus

Class: Amino-acid degradation. Proteins placed by automatic annotation (unreviewed entries).

Sub-pathway: L-kynurenine from L-tryptophan
Step 2 of 2: arylformamidase (EC 3.5.1.9). Genes: PISL3812_02278 (A0A0U1LPG7)
  N-formyl-L-kynurenine + H2O = L-kynurenine + formate + H(+) [RHEA:13009]
